Pyridoxal 5'-phosphate salvage in Thermomonospora echinospora

Class: Cofactor metabolism. Proteins placed by automatic annotation (unreviewed entries).

Sub-pathway: pyridoxal 5'-phosphate from pyridoxine 5'-phosphate
Step 1 of 1: pyridoxal 5'-phosphate synthase (EC 1.4.3.5). Genes: pdxH (SAMN04489712_13317, A0A1H6E5U0)
  pyridoxine 5'-phosphate + O2 = pyridoxal 5'-phosphate + H2O2 [RHEA:15149]
  pyridoxamine 5'-phosphate + O2 + H2O = pyridoxal 5'-phosphate + H2O2 + NH4(+) [RHEA:15817]
